Pathway: Citrate cycle (TCA cycle) - Aciduliprofundum boonei
KEGG pathway abi00020
Organism: Aciduliprofundum boonei (Prokaryotes > Archaea > Thermoplasmatota > Aciduliprofundum)
The steps and any description are KEGG's general ones. This genome's genes are matched to them by orthology.
Class: Metabolism > Carbohydrate metabolism

The citrate cycle (TCA cycle, Krebs cycle) is an important aerobic pathway for the final steps of the oxidation of carbohydrates and fatty acids. The cycle starts with acetyl-CoA, the activated form of acetate, derived from glycolysis and pyruvate oxidation for carbohydrates and from beta oxidation of fatty acids. The two-carbon acetyl group in acetyl-CoA is transferred to the four-carbon compound of oxaloacetate to form the six-carbon compound of citrate. In a series of reactions two carbons in citrate are oxidized to CO2 and the reaction pathway supplies NADH for use in the oxidative phosphorylation and other metabolic processes. The pathway also supplies important precursor metabolites including 2-oxoglutarate. At the end of the cycle the remaining four-carbon part is transformed back to oxaloacetate. According to the genome sequence data, many organisms seem to lack genes for the full cycle, but contain genes for specific segments.

Citrate cycle, first carbon oxidation, oxaloacetate => 2-oxoglutarate (module M00010, partly present):
1) Oxaloacetate + Acetyl-CoA <=> Citrate. Citrate + CoA <=> Acetyl-CoA + H2O + Oxaloacetate (R00351, EC 2.3.3.5). Catalysed by 2-methylcitrate synthase: Aboo_1467.
2) Citrate <=> Isocitrate. Reaction R01325 then R01900 or R01324. No gene is listed for this step.
3) Isocitrate <=> 2-Oxoglutarate. Isocitrate + NAD+ <=> 2-Oxoglutarate + CO2 + NADH + H+ (R00709, EC 1.1.1.41). Catalysed by isocitrate dehydrogenase (NAD+): Aboo_1463.

Further reactions:
* 2-Oxoglutarate <=> Succinyl-CoA. 2 Reduced ferredoxin + Succinyl-CoA + CO2 + 2 H+ <=> 2 Oxidized ferredoxin + 2-Oxoglutarate + CoA (R01197, EC 1.2.7.11, 1.2.7.3). Catalysed by 2-oxoglutarate/2-oxoacid ferredoxin oxidoreductase subunit alpha: Aboo_0058; 2-oxoglutarate/2-oxoacid ferredoxin oxidoreductase subunit beta: Aboo_0059; 2-oxoglutarate ferredoxin oxidoreductase subunit delta: Aboo_0057; 2-oxoglutarate ferredoxin oxidoreductase subunit gamma: Aboo_0060.
* Succinyl-CoA <=> Succinate. ATP + Succinate + CoA <=> ADP + Orthophosphate + Succinyl-CoA (R00405, EC 6.2.1.5). Catalysed by succinyl-CoA synthetase alpha subunit: Aboo_0987; succinyl-CoA synthetase beta subunit: Aboo_0986.
* Fumarate <=> (S)-Malate. (S)-Malate <=> Fumarate + H2O (R01082, EC 4.2.1.2). Catalysed by fumarate hydratase subunit alpha: Aboo_0990; fumarate hydratase subunit beta: Aboo_0991.
* Pyruvate <=> Acetyl-CoA. 2 Reduced ferredoxin + Acetyl-CoA + CO2 + 2 H+ <=> 2 Oxidized ferredoxin + Pyruvate + CoA (R01196, EC 1.2.7.1, 1.2.7.11). Catalysed by pyruvate ferredoxin oxidoreductase alpha subunit: Aboo_1438; pyruvate ferredoxin oxidoreductase beta subunit: Aboo_1437; pyruvate ferredoxin oxidoreductase delta subunit: Aboo_1439; pyruvate ferredoxin oxidoreductase gamma subunit: Aboo_1440; 2-oxoglutarate/2-oxoacid ferredoxin oxidoreductase subunit alpha: Aboo_0058; 2-oxoglutarate/2-oxoacid ferredoxin oxidoreductase subunit beta: Aboo_0059; 2-oxoisovalerate/pyruvate ferredoxin oxidoreductase gamma subunit: Aboo_0298.
* Oxaloacetate => Phosphoenolpyruvate. GTP + Oxaloacetate <=> GDP + Phosphoenolpyruvate + CO2 (R00431, EC 4.1.1.32). Catalysed by phosphoenolpyruvate carboxykinase (GTP): Aboo_0887.
* Oxaloacetate => Phosphoenolpyruvate. ITP + Oxaloacetate <=> IDP + Phosphoenolpyruvate + CO2 (R00726, EC 4.1.1.32). Catalysed by phosphoenolpyruvate carboxykinase (GTP): Aboo_0887.
* Pyruvate => Oxaloacetate. ATP + Pyruvate + HCO3- <=> ADP + Orthophosphate + Oxaloacetate (R00344, EC 6.4.1.1). Catalysed by pyruvate carboxylase subunit B: Aboo_1230.

Modules complete in this genome:
* Gluconeogenesis, oxaloacetate => fructose-6P (M00003)
* Pyruvate oxidation, pyruvate => acetyl-CoA (M00307)
